Organism: Cucumis sativus
Source: MapMan bin assignment (MapMan store resource 536)

Genes assigned to this bin (3):
- yp_004849323.1
- csav3_5g020360
- csav3_ung209710

MapMan bin: Protein biosynthesis > organelle machinery > mitochondrial ribosome biogenesis > small ribosomal subunit proteome > component uS7m
Identifier: 17.6.1.3.6
Parent bin: Protein biosynthesis > organelle machinery > mitochondrial ribosome biogenesis > small ribosomal subunit proteome
